CMP-3-deoxy-D-manno-octulosonate biosynthesis in Prevotella brunnea

Class: Nucleotide-sugar biosynthesis. Proteins placed by automatic annotation (unreviewed entries).

Sub-pathway: CMP-3-deoxy-D-manno-octulosonate from 3-deoxy-D-manno-octulosonate and CTP
Step 1 of 1: 3-deoxy-manno-octulosonate cytidylyltransferase (EC 2.7.7.38). Genes: kdsB (ETF27_05410, A0A5C8GJR9)
  3-deoxy-alpha-D-manno-oct-2-ulosonate + CTP = CMP-3-deoxy-beta-D-manno-octulosonate + diphosphate [RHEA:23448]
